L-serine biosynthesis in Nocardiopsis gilva YIM 90087

Class: Amino-acid biosynthesis. Proteins placed by automatic annotation (unreviewed entries).

Sub-pathway: L-serine from 3-phospho-D-glycerate
Step 1 of 3: phosphoglycerate dehydrogenase (EC 1.1.1.95); 2-oxoglutarate reductase (EC 1.1.1.399). Genes: CDO52_22525 (A0A223SAP0)
  (2R)-3-phosphoglycerate + NAD(+) = 3-phosphooxypyruvate + NADH + H(+) [RHEA:12641]
  (R)-2-hydroxyglutarate + NAD(+) = 2-oxoglutarate + NADH + H(+) [RHEA:49612]
Step 2 of 3: phosphoserine transaminase (EC 2.6.1.52). Genes: serC (CDO52_05205, A0A223S2B3)
  O-phospho-L-serine + 2-oxoglutarate = 3-phosphooxypyruvate + L-glutamate [RHEA:14329]
  4-(phosphooxy)-L-threonine + 2-oxoglutarate = (R)-3-hydroxy-2-oxo-4-phosphooxybutanoate + L-glutamate [RHEA:16573]
Step 3 of 3: phosphoserine phosphatase (EC 3.1.3.3). Genes: serB (CDO52_03215, A0A223S1C5)
  O-phospho-L-serine + H2O = L-serine + phosphate [RHEA:21208]
  O-phospho-D-serine + H2O = D-serine + phosphate [RHEA:24873]
